Fatty acid biosynthesis in Venturia nashicola

Class: Lipid metabolism. Proteins placed by automatic annotation (unreviewed entries).

Member: very-long-chain (3R)-3-hydroxyacyl-CoA dehydratase (EC 4.2.1.134). Genes: E6O75_ATG05927 (A0A4Z1NSQ5)
  a very-long-chain (3R)-3-hydroxyacyl-CoA = a very-long-chain (2E)-enoyl-CoA + H2O [RHEA:45812]
Member: very-long-chain 3-oxoacyl-CoA reductase (EC 1.1.1.330). Genes: E6O75_ATG10021 (A0A4Z1NKE1)
  a very-long-chain (3R)-3-hydroxyacyl-CoA + NADP(+) = a very-long-chain 3-oxoacyl-CoA + NADPH + H(+) [RHEA:48680]
